Valine, leucine and isoleucine biosynthesis in Secundilactobacillus pentosiphilus
Subsystem of Lactobacillus sp. IWT25 strain IWT25 (Tjmoutinho/Lactobacillus), a genome-scale metabolic model of Secundilactobacillus pentosiphilus. It holds 7 reactions and 5 genes.
The model file names no subsystems; reactions are grouped by the subsystem or pathway that their identifiers have in BiGG, VMH, KEGG or MetaCyc, so a group may be only a fragment of its pathway.

reaction | equation | compartment | EC | gene rule | PMID
acetyl-CoA:3-methyl-2-oxobutanoate C-acetyltransferase (thioester-hydrolysing, carboxymethyl-forming) | H2O + Acetyl-CoA + 3-Methyl-2-oxobutanoate -> CoA + H+ + 2-Isopropylmalate | cytosol | 2.3.3.13, 4.1.3.12 | 1714682_._3_._peg_._256 | -
2-Isopropylmalate hydro-lyase | 2-Isopropylmalate <-> H2O + 2-Isopropylmaleate | cytosol | 4.2.1.33 | 1714682_._3_._peg_._253 or 1714682_._3_._peg_._254 or (1714682_._3_._peg_._253 and 1714682_._3_._peg_._254) | -
3-Isopropylmalate hydro-lyase | 3-Isopropylmalate <-> H2O + 2-Isopropylmaleate | cytosol | 4.2.1.33 | 1714682_._3_._peg_._253 or 1714682_._3_._peg_._254 or (1714682_._3_._peg_._253 and 1714682_._3_._peg_._254) | -
3-Isopropylmalate:NAD+ oxidoreductase | NAD + 3-Isopropylmalate <-> NADH + H+ + 2-isopropyl-3-oxosuccinate | cytosol | 1.1.1.85 | 1714682_._3_._peg_._255 or 1714682_._3_._peg_._255 | -
2-Oxo-4-methyl-3-carboxypentanoate decarboxylation | H+ + 2-isopropyl-3-oxosuccinate -> CO2 + 4MOP | cytosol | - | 1714682_._3_._peg_._255 | -
(R)-2,3-Dihydroxy-3-methylpentanoate hydro-lyase | 2,3-Dihydroxy-3-methylvalerate -> H2O + 3MOP | cytosol | 4.2.1.9 | 1714682_._3_._peg_._1361 | -
(2R,3S)-3-methylmalate:NAD+ oxidoreductase | NADH + CO2 + 2-Oxobutyrate <-> NAD + D-erythro-3-Methylmalate | cytosol | 1.1.1.85 | 1714682_._3_._peg_._255 | -

Genes: 1714682_._3_._peg_._256, 1714682_._3_._peg_._253, 1714682_._3_._peg_._254, 1714682_._3_._peg_._255, 1714682_._3_._peg_._1361